L-cysteine biosynthesis in Balaenoptera acutorostrata

Class: Amino-acid biosynthesis. Proteins placed by automatic annotation (unreviewed entries).

Sub-pathway: L-cysteine from L-homocysteine and L-serine
Step 1 of 2: cystathionine beta-synthase (EC 4.2.1.22). Genes: CBS (A0A383ZCX4)
  L-homocysteine + L-serine = L,L-cystathionine + H2O [RHEA:10112]
Step 2 of 2: cystathionine gamma-lyase (EC 4.4.1.1); homocysteine desulfhydrase (EC 4.4.1.2). Genes: CTH (A0A384A6J8)
  L,L-cystathionine + H2O = 2-oxobutanoate + L-cysteine + NH4(+) [RHEA:14005]
  L-homoserine = 2-oxobutanoate + NH4(+) [RHEA:24923]
  L-cysteine + H2O = hydrogen sulfide + pyruvate + NH4(+) + H(+) [RHEA:24931]
  L-homocysteine + H2O = 2-oxobutanoate + hydrogen sulfide + NH4(+) + H(+) [RHEA:14501]
  L-selenocystathionine + H2O = L-selenocysteine + 2-oxobutanoate + NH4(+) [RHEA:31151]
